Sesquiterpenoid and triterpenoid biosynthesis - Gemmatimonas phototrophica
KEGG pathway gph00909
Organism: Gemmatimonas phototrophica (Prokaryotes > Bacteria > Gemmatimonadota > Gemmatimonas)
The steps and any description are KEGG's general ones. This genome's genes are matched to them by orthology.
Class: Metabolism > Metabolism of terpenoids and polyketides

Sesquiterpenoids (C15 terpenoids) are a group of terpenoids consisting of three isoprene units. They are derive from farnesyl diphosphate (FPP) and can be cyclized to produce various skeletal structures. Sesquiterpenoid biosynthesis begins with the loss of diphosphate from FPP under the action of sesquiterpene synthesis enzymes, generating an allylic cation that is highly susceptible to intramolecular attacks. Cyclization of the farnesyl cation may take place onto either of the remaining double bonds with the result that 6-, 10-, or 11-membered rings may be formed. Many sesquiterpenoids have been isolated from plants, fungi, marine organisms, and Streptomyces species. This map shows a few examples of acyclic and cyclic sesquiterpenoids.

## Reactions
  trans,trans-Farnesyl diphosphate => Presqualene diphosphate. 2 trans,trans-Farnesyl diphosphate <=> Diphosphate + Presqualene diphosphate (R00702, EC 2.5.1.21). Catalysed by farnesyl-diphosphate farnesyltransferase: GEMMAAP_03045.
  Presqualene diphosphate => Squalene. Presqualene diphosphate + NADPH + H+ <=> Diphosphate + Squalene + NADP+ (R02872, EC 2.5.1.21). Catalysed by farnesyl-diphosphate farnesyltransferase: GEMMAAP_03045.

## Compounds on the reference map, across all species
trans,trans-Farnesyl diphosphate; Squalene; (S)-2,3-Epoxysqualene; (2E,6E)-Farnesol; Pentalenene; Trichodiene; Aristolochene; (2Z,6E)-Farnesol; Presqualene diphosphate; 2-trans,6-trans-Farnesal; PR-toxin; Nivalenol; Tetrahymanol; Diplopterol; Diploptene; delta-Cadinene; Gossypol; alpha-Amyrin; beta-Amyrin; Lupeol; Taraxerol; Costunolide; Capsidiol; beta-Caryophyllene; alpha-Farnesene; beta-Farnesene; Germacrene B; Humulene; Longifolene; Nerolidol; beta-Selinene; Solavetivone; Vetispiradiene; Amorpha-4,11-diene; (+)-Germacrene A; (-)-Germacrene D; (1E,4S,5E,7R)-Germacra-1(10),5-dien-11-ol; (+)-epi-Isozizaene; Geosmin; (S)-beta-Bisabolene; gamma-Bisabolene; gamma-Humulene; (+)-Valencene; (5S)-Albaflavenol; Albaflavenone; (5R)-Albaflavenol; 8-epi-Cedrol; Germacra-1(10),4,11(13)-trien-12-ol; Germacrene A acid; 5-Epiaristolochene; Solavetivol; 24-Hydroxy-beta-amyrin; (+)-alpha-Santalene; (+)-alpha-Barbatene; (+)-delta-Selinene; (3R,6E)-Nerolidol; Germacrene C; (E)-gamma-Bisabolene; (E)-alpha-Bisabolene; (S)-beta-Macrocarpene; cis-Muurola-3,5-diene; Patchoulol; Isomultiflorenol; Cucurbitadienol; Protostadienol; Arabidiol; Dammarenediol-II; Thalianol; Germanicol; Dammara-20,24-diene; Camelliol C; Lupan-3beta,20-diol; (+)-beta-Chamigrene; Parkeol; Pentalen-13-al; (+)-beta-Caryophyllene; (+)-Caryolan-1-ol; 7-epi-alpha-Selinene; 5-epi-alpha-Selinene; Avermitilol; Achilleol B; alpha-seco-Amyrin; Marneral; beta-seco-Amyrin; Tirucalla-7,24-dien-3beta-ol; Baruol; (E)-2-epi-beta-Caryophyllene; (+)-epi-alpha-Bisabolol; (+)-Thujopsene

## Related pathways
  Steroid biosynthesis; Terpenoid backbone biosynthesis
